Gluconeogenesis in Lactococcus lactis subsp. lactis Il1403

Class: Carbohydrate biosynthesis. Proteins placed by automatic annotation (unreviewed entries).

Member: L-serine ammonia-lyase (EC 4.3.1.17). Genes: sdaB (L43452, Q9CHA8)
  L-serine = pyruvate + NH4(+) [RHEA:19169]
